# Redox homeostasis > ascorbate-based redox regulation > ascorbate peroxidase (APX)

Organism: Ceratophyllum demersum
Source: MapMan bin assignment (PLAZA 5.0)

Genes assigned to this bin (8):
- CDE02G0087
- CDE02G1916
- CDE04G0875
- CDE04G1386
- CDE04G2247
- CDE07G1143
- CDE09G0060
- CDE11G0329

Identifier: 10.5.1
Parent bin: Redox homeostasis > ascorbate-based redox regulation
